Pathway: Cyanoamino acid metabolism - Candidatus Megaera endosymbiont of Mesostigma viride
KEGG pathway menm00460
Organism: Candidatus Megaera endosymbiont of Mesostigma viride (Prokaryotes > Bacteria > Alphaproteobacteria > Megaera)
Projected from a reference pathway through KEGG orthologs, so not all of it need apply to this organism.
Class: Metabolism > Metabolism of other amino acids

[Reactions]
Dhurrin => (S)-4-Hydroxymandelonitrile. Dhurrin + H2O <=> (S)-4-Hydroxymandelonitrile + beta-D-Glucose (R10035, EC 3.2.1.21). Catalysed by beta-glucosidase: LF888_00630.
Glycine <=> L-Serine. 5,10-Methylenetetrahydrofolate + Glycine + H2O <=> Tetrahydrofolate + L-Serine (R00945, EC 2.1.2.1). Catalysed by glycine hydroxymethyltransferase: LF888_02460.
Prunasin => Mandelonitrile. Prunasin + H2O <=> Mandelonitrile + D-Glucose (R02558, EC 3.2.1.21). Catalysed by beta-glucosidase: LF888_00630.
Amygdalin => Prunasin. Prunasin + D-Glucose <=> Amygdalin + H2O (R02985, EC 3.2.1.21). Catalysed by beta-glucosidase: LF888_00630.
Lotaustralin => (2R)-2-Hydroxy-2-methylbutanenitrile. Lotaustralin + H2O <=> (2R)-2-Hydroxy-2-methylbutanenitrile + beta-D-Glucose (R10039, EC 3.2.1.21). Catalysed by beta-glucosidase: LF888_00630.
Linamarin => Acetone cyanohydrin. Linamarin + H2O <=> Acetone cyanohydrin + beta-D-Glucose (R10040, EC 3.2.1.21). Catalysed by beta-glucosidase: LF888_00630.
